A KEGG organism pathway
Organism: Phocaeicola vulgatus (Prokaryotes > Bacteria > Bacteroidota > Phocaeicola)
Derived from the reference map by orthology, which does not show that the pathway is active here.

## Reaction sequence 1
Step 1: GTP => 2,5-Diamino-6-(5-phospho-D-ribosylamino)pyrimidin-4(3H)-one. GTP + 4 H2O <=> Formate + 2,5-Diamino-6-(5-phospho-D-ribosylamino)pyrimidin-4(3H)-one + 2 Orthophosphate (R00425, EC 3.5.4.25). Catalysed by 3,4-dihydroxy 2-butanone 4-phosphate synthase / GTP cyclohydrolase II: BVU_0143.
Step 2: 2,5-Diamino-6-(5-phospho-D-ribosylamino)pyrimidin-4(3H)-one => 5-Amino-6-(5'-phosphoribosylamino)uracil. 2,5-Diamino-6-(5-phospho-D-ribosylamino)pyrimidin-4(3H)-one + H2O <=> 5-Amino-6-(5'-phosphoribosylamino)uracil + Ammonia (R03459, EC 3.5.4.26). Catalysed by diaminohydroxyphosphoribosylaminopyrimidine deaminase / 5-amino-6-(5-phosphoribosylamino)uracil reductase: BVU_0864.
Step 3: 5-Amino-6-(5'-phosphoribosylamino)uracil => 5-Amino-6-(5'-phospho-D-ribitylamino)uracil. 5-Amino-6-(5'-phospho-D-ribitylamino)uracil + NADP+ <=> 5-Amino-6-(5'-phosphoribosylamino)uracil + NADPH + H+ (R03458, EC 1.1.1.193). Catalysed by diaminohydroxyphosphoribosylaminopyrimidine deaminase / 5-amino-6-(5-phosphoribosylamino)uracil reductase: BVU_0864.
Step 4: 5-Amino-6-(5'-phospho-D-ribitylamino)uracil => 5-Amino-6-(1-D-ribitylamino)uracil. 5-Amino-6-(5'-phospho-D-ribitylamino)uracil + H2O <=> 5-Amino-6-(1-D-ribitylamino)uracil + Orthophosphate (R07280, EC 3.1.3.104). Catalysed by 5-amino-6-(5-phospho-D-ribitylamino)uracil phosphatase: BVU_3160.
Step 5: New starting compound: D-Ribulose 5-phosphate => L-3,4-Dihydroxybutan-2-one 4-phosphate. D-Ribulose 5-phosphate <=> L-3,4-Dihydroxybutan-2-one 4-phosphate + Formate (R07281, EC 4.1.99.12). Catalysed by 3,4-dihydroxy 2-butanone 4-phosphate synthase: BVU_0361; 3,4-dihydroxy 2-butanone 4-phosphate synthase / GTP cyclohydrolase II: BVU_0143.
Step 6: 5-Amino-6-(1-D-ribitylamino)uracil + L-3,4-Dihydroxybutan-2-one 4-phosphate => 6,7-Dimethyl-8-(D-ribityl)lumazine. 5-Amino-6-(1-D-ribitylamino)uracil + L-3,4-Dihydroxybutan-2-one 4-phosphate <=> 6,7-Dimethyl-8-(D-ribityl)lumazine + 2 H2O + Orthophosphate (R04457, EC 2.5.1.78). Catalysed by 6,7-dimethyl-8-ribityllumazine synthase: BVU_2618.
Step 7: 6,7-Dimethyl-8-(D-ribityl)lumazine => Riboflavin. 2 6,7-Dimethyl-8-(D-ribityl)lumazine <=> Riboflavin + 5-Amino-6-(1-D-ribitylamino)uracil (R00066, EC 2.5.1.9). Catalysed by riboflavin synthase: BVU_2721.
Step 8: Riboflavin => FMN. ATP + Riboflavin <=> ADP + FMN (R00549, EC 2.7.1.26). Catalysed by riboflavin kinase / FMN adenylyltransferase: BVU_1300.
Step 9: FMN => FAD. ATP + FMN <=> Diphosphate + FAD (R00161, EC 2.7.7.2). Catalysed by riboflavin kinase / FMN adenylyltransferase: BVU_1300.

## Further reactions
- FMN => Riboflavin. FMN + H2O <=> Riboflavin + Orthophosphate (R00548, EC 3.1.3.2). Catalysed by acid phosphatase (class A): BVU_0533.
- FMN => Reduced FMN. Reduced FMN + NADP+ <=> FMN + NADPH + H+ (R05706, EC 1.5.1.38). Catalysed by FMN reductase (NADPH): BVU_0002.

Name of this pathway: Riboflavin metabolism - Phocaeicola vulgatus
KEGG pathway bvu00740
Class: Metabolism > Metabolism of cofactors and vitamins

## Modules complete in this genome
- Riboflavin biosynthesis, plants and bacteria, GTP => riboflavin/FMN/FAD (M00125)
